Organism: Asparagus officinalis
Source: MapMan bin assignment (PLAZA 5.0)

Synthase (1):
evm.TU.AsparagusV1_06.1154.V1.1

MapMan bin: Secondary metabolism > phenolics > coumarin biosynthesis
Identifier: 9.2.3
Parent bin: Secondary metabolism > phenolics
Child terms with annotated genes: Secondary metabolism > phenolics > coumarin biosynthesis > coumarin synthase (COSY) (1)
